A KEGG organism pathway
Organism: Selenomonas timonae (Prokaryotes > Bacteria > other Bacillota > Selenomonas)
Derived from the reference map by orthology, which does not show that the pathway is active here.
Only part of this genome's gene assignments is listed here.

Genes
ligA (H1B31_08930): DNA ligase (NAD+) [K01972; EC 6.5.1.2]
polA (H1B31_04890): DNA polymerase I [K02335; EC 2.7.7.7]
pcrA (H1B31_08925): ATP-dependent DNA helicase UvrD/PcrA/SRS2 [K03657; EC 5.6.2.4]
uvrA (H1B31_11185): excinuclease ABC subunit A [K03701]
uvrB (H1B31_11190): excinuclease ABC subunit B [K03702]
uvrC (H1B31_10795): excinuclease ABC subunit C [K03703]
mfd (H1B31_10730): transcription-repair coupling factor (superfamily II helicase) [K03723; EC 5.6.2.4]

Name of this pathway: Nucleotide excision repair - Selenomonas timonae
KEGG pathway stim03420
Class: Genetic Information Processing > Replication and repair
